Pyruvate metabolism in Acinetobacter towneri DSM 14962 CIP 107472
Subsystem of EMBL GEMs Acinetobacter towneri DSM 14962 CIP 107472, a genome-scale metabolic model of Acinetobacter towneri DSM 14962 CIP 107472. It holds 10 reactions and 12 genes.
The model file names no subsystems; reactions are grouped by the subsystem or pathway that their identifiers have in BiGG, VMH, KEGG or MetaCyc, so a group may be only a fragment of its pathway.

1. Acetate kinase, EC 2.7.2.15
   Acetate + ATP <=> Acetyl phosphate + ADP  (cytosol)
   Genes: WP_004971442.1 or WP_004974866.1

2. Phosphotransacetylase, EC 2.3.1.8
   Acetyl-CoA + Phosphate <=> Acetyl phosphate + Coenzyme A  (cytosol)
   Genes: WP_004974865.1

3. Acetyl-CoA synthetase, EC 6.2.1.1
   Acetate + ATP + Coenzyme A => Acetyl-CoA + AMP + Diphosphate  (cytosol)
   Genes: WP_004974281.1

4. Acetaldehyde dehydrogenase (acetylating), EC 1.2.1.10
   Acetaldehyde + Coenzyme A + Nicotinamide adenine dinucleotide <=> Acetyl-CoA + H+ + Nicotinamide adenine dinucleotide - reduced  (cytosol)
   Genes: WP_004976037.1

5. Succinyl-CoA:acetate CoA transferase, EC 2.8.3.18
   Acetate + Succinyl-CoA <=> Acetyl-CoA + Succinate  (cytosol)
   Genes: WP_004974323.1 or J4G44_RS01590

6. Aldose reductase (acetol)
   Acetol + H+ + Nicotinamide adenine dinucleotide phosphate - reduced => (S)-Propane-1,2-diol + Nicotinamide adenine dinucleotide phosphate  (cytosol)

7. D-Lactaldehyde NAD+ oxidoreductase (glutathione-formylating)
   Reduced glutathione + D-Lactaldehyde + Nicotinamide adenine dinucleotide <=> H+ + (R)-S-Lactoylglutathione + Nicotinamide adenine dinucleotide - reduced  (cytosol)
   Genes: J4G44_RS08750

8. D-lactate dehydrogenase, EC 1.1.1.28
   D-Lactate + Nicotinamide adenine dinucleotide <=> H+ + Nicotinamide adenine dinucleotide - reduced + Pyruvate  (cytosol)
   Genes: WP_004968648.1

9. Alcohol dehydrogenase  reverse rxn  acetaldehyde   ethanol, EC 1.1.1.71
   Acetaldehyde + H+ + Nicotinamide adenine dinucleotide - reduced => Ethanol + Nicotinamide adenine dinucleotide  (cytosol)
   Genes: WP_004972256.1

10. Alcohol dehydrogenase (ethanol), EC 1.1.1.71
   Ethanol + Nicotinamide adenine dinucleotide <=> Acetaldehyde + H+ + Nicotinamide adenine dinucleotide - reduced  (cytosol)
   Genes: WP_004972256.1 or J4G44_RS09515 or J4G44_RS08750 or WP_004976867.1

Genes: WP_004976037.1, WP_004971442.1, WP_004974866.1, WP_004974281.1, WP_004972256.1, J4G44_RS09515, J4G44_RS08750, WP_004976867.1, WP_004968648.1, WP_004974865.1, WP_004974323.1, J4G44_RS01590